L-leucine biosynthesis in Secundilactobacillus mixtipabuli

Class: Amino-acid biosynthesis. Proteins placed by automatic annotation (unreviewed entries).

Sub-pathway: L-leucine from 3-methyl-2-oxobutanoate
Step 4 of 4: branched-chain-amino-acid transaminase (EC 2.6.1.42). Genes: ilvE (IWT30_02334, A0A1Z5IFB6)
  L-isoleucine + 2-oxoglutarate = (S)-3-methyl-2-oxopentanoate + L-glutamate [RHEA:24801]
  L-valine + 2-oxoglutarate = 3-methyl-2-oxobutanoate + L-glutamate [RHEA:24813]
  L-leucine + 2-oxoglutarate = 4-methyl-2-oxopentanoate + L-glutamate [RHEA:18321]
